Pathway: Dioxin degradation - Chloroflexus aurantiacus
KEGG pathway cau00621
Organism: Chloroflexus aurantiacus (Prokaryotes > Bacteria > Chloroflexota > Chloroflexus)
The steps and any description are KEGG's general ones. This genome's genes are matched to them by orthology.
Class: Metabolism > Xenobiotics biodegradation and metabolism

Reactions
  2-Hydroxy-2,4-pentadienoate => 4-Hydroxy-2-oxopentanoate. 2-Hydroxy-2,4-pentadienoate + H2O <=> 4-Hydroxy-2-oxopentanoate (R02601, EC 4.2.1.80). Catalysed by 2-keto-4-pentenoate hydratase: Caur_1357.
  4-Hydroxy-2-oxopentanoate => Pyruvate + Acetaldehyde. Acetaldehyde + Pyruvate <=> 4-Hydroxy-2-oxopentanoate (R00750, EC 4.1.3.39). Catalysed by 4-hydroxy 2-oxovalerate aldolase: Caur_1351.
  Acetaldehyde => Acetyl-CoA. Acetaldehyde + CoA + NAD+ <=> Acetyl-CoA + NADH + H+ (R00228, EC 1.2.1.10). Catalysed by acetaldehyde dehydrogenase: Caur_1350.
  2-Hydroxymuconate <=> gamma-Oxalocrotonate (R03966, EC 5.3.2.6). Catalysed by 4-oxalocrotonate tautomerase: Caur_1354.
